GDP-L-fucose biosynthesis via de novo pathway in Bradyrhizobium cytisi

Class: Nucleotide-sugar biosynthesis. Proteins placed by automatic annotation (unreviewed entries).

Sub-pathway: GDP-L-fucose from GDP-alpha-D-mannose
Step 2 of 2: GDP-L-fucose synthase (EC 1.1.1.271). Genes: fcl (FXB38_35920, A0A5S4WF01), fcl (FXB38_10305, A0A5S4WV56), fcl (FXB38_07720, A0A5S4WWB9)
  GDP-beta-L-fucose + NADP(+) = GDP-4-dehydro-alpha-D-rhamnose + NADPH + H(+) [RHEA:18885]
